A KEGG organism pathway
Organism: Thalassotalea psychrophila (Prokaryotes > Bacteria > other Gammaproteobacteria > Thalassotalea)
Derived from the reference map by orthology, which does not show that the pathway is active here.
Only part of this genome's gene assignments is listed here.

Reactions
Succinate + Quinone => Fumarate + Hydroquinone. Quinone + Succinate <=> Hydroquinone + Fumarate (R02164, EC 1.3.5.1). Catalysed by succinate dehydrogenase flavoprotein subunit: sdhA (RGQ13_11245); succinate dehydrogenase iron-sulfur subunit: RGQ13_11240; succinate dehydrogenase cytochrome b subunit: sdhC (RGQ13_11255); succinate dehydrogenase membrane anchor subunit: sdhD (RGQ13_11250).
Ubiquinone + NADH + H+ => Ubiquinol + NAD+. Ubiquinone + NADH + H+ + 4 H+ <=> Ubiquinol + NAD+ + 4 H+ (R11945, EC 7.1.1.2). Catalysed by NADH-quinone oxidoreductase subunit A: ndhC (RGQ13_14060); NADH-quinone oxidoreductase subunit B: RGQ13_14055; NADH-quinone oxidoreductase subunit E: nuoE (RGQ13_14045); NADH-quinone oxidoreductase subunit F: nuoF (RGQ13_14040); NADH-quinone oxidoreductase subunit G: nuoG (RGQ13_14035); NADH-quinone oxidoreductase subunit H: nuoH (RGQ13_14030); NADH-quinone oxidoreductase subunit I: nuoI (RGQ13_14025); NADH-quinone oxidoreductase subunit J: nuoJ (RGQ13_14020); NADH-quinone oxidoreductase subunit K: nuoK (RGQ13_14015); NADH-quinone oxidoreductase subunit L: nuoL (RGQ13_14010); NADH-quinone oxidoreductase subunit M: RGQ13_14005; NADH-quinone oxidoreductase subunit N: RGQ13_14000; NADH-quinone oxidoreductase subunit C/D: nuoC (RGQ13_14050).

Other genes on the map
ccoN (RGQ13_09095): (GenBank) cytochrome-c oxidase, cbb3-type subunit I [K00404; EC 7.1.1.9]
ccoO (RGQ13_09090): cytochrome c oxidase cbb3-type subunit II [K00405]
ccoP (RGQ13_09080): cytochrome c oxidase cbb3-type subunit III [K00406]
RGQ13_09085: CcoQ/FixQ family Cbb3-type cytochrome c oxidase assembly chaperone [K00407]
petA (RGQ13_02915): (GenBank) ubiquinol-cytochrome c reductase iron-sulfur subunit [K00411; EC 7.1.1.8]
ppk1 (RGQ13_11550): (GenBank) polyphosphate kinase 1 [K00937; EC 2.7.4.1]
ppa (RGQ13_16450): (GenBank) inorganic diphosphatase [K01507; EC 3.6.1.1]
atpB (RGQ13_20055): F-type H+-transporting ATPase subunit a [K02108]
atpF (RGQ13_20045): F-type H+-transporting ATPase subunit b [K02109]
atpE (RGQ13_20050): F-type H+-transporting ATPase subunit c [K02110]
atpA (RGQ13_20035): (GenBank) F0F1 ATP synthase subunit alpha [K02111; EC 7.1.2.2, 7.2.2.1]
atpD (RGQ13_20025): (GenBank) F0F1 ATP synthase subunit beta [K02112; EC 7.1.2.2, 7.2.2.1]
atpH (RGQ13_20040): F-type H+-transporting ATPase subunit delta [K02113]
atpG (RGQ13_20030): F-type H+-transporting ATPase subunit gamma [K02115]
RGQ13_10125: heme o synthase [K02257; EC 2.5.1.141]
cyoE (RGQ13_18245): (GenBank) heme o synthase [K02257; EC 2.5.1.141]
RGQ13_18240: COX15/CtaA family protein [K02259; EC 1.17.99.9]
RGQ13_10145: cbb3-type cytochrome c oxidase subunit I [K02274; EC 7.1.1.9]
ctaD (RGQ13_18210): (GenBank) cytochrome c oxidase subunit I [K02274; EC 7.1.1.9]
RGQ13_10150: c-type cytochrome [K02275; EC 7.1.1.9]
coxB (RGQ13_18205): (GenBank) cytochrome c oxidase subunit II [K02275; EC 7.1.1.9]
RGQ13_07025: cytochrome c oxidase subunit 3 family protein [K02276; EC 7.1.1.9]
RGQ13_10135: heme-copper oxidase subunit III family protein [K02276; EC 7.1.1.9]
RGQ13_10140: cytochrome c oxidase subunit 3 [K02276; EC 7.1.1.9]
RGQ13_18220: cytochrome c oxidase subunit 3 [K02276; EC 7.1.1.9]

This pathway is Oxidative phosphorylation - Thalassotalea psychrophila.
KEGG pathway tpsy00190
Class: Metabolism > Energy metabolism

Modules complete in this genome
Cytochrome c oxidase, cbb3-type (M00156)
NADH:quinone oxidoreductase, prokaryotes (M00144)
Succinate dehydrogenase, prokaryotes (M00149)
Cytochrome bc1 complex respiratory unit (M00151)
Cytochrome c oxidase, prokaryotes (M00155)
F-type ATPase, prokaryotes and chloroplasts (M00157)
